# Riboflavin metabolism - Shewanella sedimentimangrovi
KEGG pathway ssem00740
Organism: Shewanella sedimentimangrovi (Prokaryotes > Bacteria > other Gammaproteobacteria > Shewanella)
Derived from the reference map by orthology, which does not show that the pathway is active here.
Class: Metabolism > Metabolism of cofactors and vitamins

Riboflavin biosynthesis, plants and bacteria, GTP => riboflavin/FMN/FAD (module M00125, complete in this genome):
(1) GTP => 2,5-Diamino-6-(5-phospho-D-ribosylamino)pyrimidin-4(3H)-one. GTP + 4 H2O <=> Formate + 2,5-Diamino-6-(5-phospho-D-ribosylamino)pyrimidin-4(3H)-one + 2 Orthophosphate (R00425, EC 3.5.4.25). Catalysed by GTP cyclohydrolase II: ribA (JYB85_06825); 3,4-dihydroxy 2-butanone 4-phosphate synthase / GTP cyclohydrolase II: ribB (JYB85_04855).
(2) 2,5-Diamino-6-(5-phospho-D-ribosylamino)pyrimidin-4(3H)-one => 5-Amino-6-(5'-phosphoribosylamino)uracil. 2,5-Diamino-6-(5-phospho-D-ribosylamino)pyrimidin-4(3H)-one + H2O <=> 5-Amino-6-(5'-phosphoribosylamino)uracil + Ammonia (R03459, EC 3.5.4.26). Catalysed by diaminohydroxyphosphoribosylaminopyrimidine deaminase / 5-amino-6-(5-phosphoribosylamino)uracil reductase: ribD (JYB85_04845).
(3) 5-Amino-6-(5'-phosphoribosylamino)uracil => 5-Amino-6-(5'-phospho-D-ribitylamino)uracil. 5-Amino-6-(5'-phospho-D-ribitylamino)uracil + NADP+ <=> 5-Amino-6-(5'-phosphoribosylamino)uracil + NADPH + H+ (R03458, EC 1.1.1.193). Catalysed by diaminohydroxyphosphoribosylaminopyrimidine deaminase / 5-amino-6-(5-phosphoribosylamino)uracil reductase: ribD.
(4) 5-Amino-6-(5'-phospho-D-ribitylamino)uracil => 5-Amino-6-(1-D-ribitylamino)uracil. 5-Amino-6-(5'-phospho-D-ribitylamino)uracil + H2O <=> 5-Amino-6-(1-D-ribitylamino)uracil + Orthophosphate (R07280, EC 3.1.3.104). Catalysed by FMN hydrolase / 5-amino-6-(5-phospho-D-ribitylamino)uracil phosphatase: JYB85_16935.
(5) New starting compound: D-Ribulose 5-phosphate => L-3,4-Dihydroxybutan-2-one 4-phosphate. D-Ribulose 5-phosphate <=> L-3,4-Dihydroxybutan-2-one 4-phosphate + Formate (R07281, EC 4.1.99.12). Catalysed by 3,4-dihydroxy 2-butanone 4-phosphate synthase: ribB (JYB85_00665); 3,4-dihydroxy 2-butanone 4-phosphate synthase / GTP cyclohydrolase II: ribB.
(6) 5-Amino-6-(1-D-ribitylamino)uracil + L-3,4-Dihydroxybutan-2-one 4-phosphate => 6,7-Dimethyl-8-(D-ribityl)lumazine. 5-Amino-6-(1-D-ribitylamino)uracil + L-3,4-Dihydroxybutan-2-one 4-phosphate <=> 6,7-Dimethyl-8-(D-ribityl)lumazine + 2 H2O + Orthophosphate (R04457, EC 2.5.1.78). Catalysed by 6,7-dimethyl-8-ribityllumazine synthase: ribE (JYB85_04860).
(7) 6,7-Dimethyl-8-(D-ribityl)lumazine => Riboflavin. 2 6,7-Dimethyl-8-(D-ribityl)lumazine <=> Riboflavin + 5-Amino-6-(1-D-ribitylamino)uracil (R00066, EC 2.5.1.9). Catalysed by riboflavin synthase: JYB85_04850, JYB85_09045.
(8) Riboflavin => FMN. ATP + Riboflavin <=> ADP + FMN (R00549, EC 2.7.1.26). Catalysed by riboflavin kinase / FMN adenylyltransferase: ribF (JYB85_04390).
(9) FMN => FAD. ATP + FMN <=> Diphosphate + FAD (R00161, EC 2.7.7.2). Catalysed by riboflavin kinase / FMN adenylyltransferase: ribF.

Further reactions:
* FMN => Riboflavin. FMN + H2O <=> Riboflavin + Orthophosphate (R00548, EC 3.1.3.102). Catalysed by FMN hydrolase / 5-amino-6-(5-phospho-D-ribitylamino)uracil phosphatase: JYB85_16935.
* Riboflavin => Reduced riboflavin. Reduced riboflavin + NADP+ <=> Riboflavin + NADPH + H+ (R05707, EC 1.5.1.41). Catalysed by NAD(P)H-flavin reductase: fre (JYB85_02120).
* FMN => Reduced FMN. Reduced FMN + NAD+ <=> FMN + NADH + H+ (R05705, EC 1.5.1.41). Catalysed by NAD(P)H-flavin reductase: fre.
* Dimethylallyl phosphate + Reduced FMN => Prenylated FMNH2. Dimethylallyl phosphate + Reduced FMN <=> Prenylated FMNH2 + Orthophosphate (R11225, EC 2.5.1.129). Catalysed by flavin prenyltransferase: JYB85_14650.
* Riboflavin => Reduced riboflavin. Reduced riboflavin + NAD+ <=> Riboflavin + NADH + H+ (R09750, EC 1.5.1.41). Catalysed by NAD(P)H-flavin reductase: fre.
* Dimethylallyl diphosphate => Dimethylallyl phosphate. Dimethylallyl diphosphate + H2O <=> Dimethylallyl phosphate + Orthophosphate (R12896, EC 3.6.1.-). Catalysed by ADP-ribose diphosphatase: nudF (JYB85_15495); phosphatase NudJ: JYB85_10215.

Compounds on the reference map, across all species:
FAD; GTP; FMN; D-Ribulose 5-phosphate; Dimethylallyl diphosphate; Riboflavin; Ribitol; Reduced riboflavin; 5-Amino-6-(5'-phosphoribosylamino)uracil; 2,5-Diamino-6-(5-phospho-D-ribosylamino)pyrimidin-4(3H)-one; FADH2; Prenol; Lumichrome; Reduced FMN; Dimethylbenzimidazole; 6,7-Dimethyl-8-(D-ribityl)lumazine; 5-Amino-6-(5'-phospho-D-ribitylamino)uracil; 5-Amino-6-(1-D-ribitylamino)uracil; 7-Hydroxy-6-methyl-8-ribityllumazine; L-3,4-Dihydroxybutan-2-one 4-phosphate; 2-Amino-5-formylamino-6-(5-phospho-D-ribosylamino)pyrimidin-4(3H)-one; 2,5-Diamino-6-(5-phospho-D-ribitylamino)pyrimidin-4(3H)-one; Dimethylallyl phosphate; Prenylated FMNH2

Modules complete in this genome:
* Riboflavin biosynthesis, plants and bacteria, GTP => riboflavin/FMN/FAD (M00125)

Related pathways:
* Pentose phosphate pathway; Pentose and glucuronate interconversions; Purine metabolism; Porphyrin metabolism; Terpenoid backbone biosynthesis
